A KEGG organism pathway
Organism: Rathayibacter oskolensis (Prokaryotes > Bacteria > Actinomycetota > Rathayibacter)
Genes are placed on KEGG's reference pathway by orthology. The organism may not use every step.

Reactions:
- Acetyl phosphate <=> Acetate. ATP + Acetate <=> ADP + Acetyl phosphate (R00315, EC 2.7.2.1). Catalysed by acetate kinase: Q0F99_13560.
- Taurine => Sulfoacetaldehyde. Taurine + H2O + 2 Ferricytochrome c <=> Sulfoacetaldehyde + Ammonia + 2 Ferrocytochrome c + 2 H+ (R01685, EC 1.4.2.-). Catalysed by taurine dehydrogenase small subunit: Q0F99_10365.
- Taurine => 5-L-Glutamyl-taurine. (5-L-Glutamyl)-peptide + Taurine <=> Peptide + 5-L-Glutamyl-taurine (R01687, EC 2.3.2.2). Catalysed by gamma-glutamyltranspeptidase / glutathione hydrolase: ggt (Q0F99_10320).
- L-Alanine <=> Pyruvate. L-Alanine + NAD+ + H2O <=> Pyruvate + Ammonia + NADH + H+ (R00396, EC 1.4.1.1). Catalysed by alanine dehydrogenase: ald (Q0F99_16375).

Name of this pathway: Taurine and hypotaurine metabolism - Rathayibacter oskolensis
KEGG pathway roe00430
Class: Metabolism > Metabolism of other amino acids
